# Tryptophan metabolism - Tessaracoccus lapidicaptus
KEGG pathway tla00380
Organism: Tessaracoccus lapidicaptus (Prokaryotes > Bacteria > Actinomycetota > Tessaracoccus)
The steps and any description are KEGG's general ones. This genome's genes are matched to them by orthology.
Class: Metabolism > Amino acid metabolism

[Reactions]
- (Indol-3-yl)acetamide => Indole-3-acetate. (Indol-3-yl)acetamide + H2O <=> Indole-3-acetate + Ammonia (R03096, EC 3.5.1.4). Catalysed by amidase: gatA_2 (TLA_TLA_02881).
- 3-Hydroxykynurenamine => 4,8-Dihydroxyquinoline. 3-Hydroxykynurenamine + Oxygen <=> 4,8-Dihydroxyquinoline + Ammonia + Hydrogen peroxide (R04907, EC 1.4.3.4). Catalysed by monoamine oxidase: aofH (TLA_TLA_02168).
- 2-Oxoadipate => Glutaryl-CoA. 2-Oxoadipate + CoA + NAD+ <=> Glutaryl-CoA + CO2 + NADH + H+ (R01933, EC 1.2.1.-). Catalysed by dihydrolipoyl dehydrogenase: lpdC (TLA_TLA_00117), lpd (TLA_TLA_01104), pdhD (TLA_TLA_02536).
- Acetoacetyl-CoA => Acetyl-CoA. 2 Acetyl-CoA <=> CoA + Acetoacetyl-CoA (R00238, EC 2.3.1.9). Catalysed by acetyl-CoA C-acetyltransferase: fadI (TLA_TLA_02272).
- 5-Hydroxykynurenamine => 4,6-Dihydroxyquinoline. 5-Hydroxykynurenamine + H2O + Oxygen <=> 4,6-Dihydroxyquinoline + Ammonia + Hydrogen peroxide + H2O (R04908, EC 1.4.3.4). Catalysed by monoamine oxidase: aofH.
- Serotonin => 5-Hydroxyindoleacetaldehyde. Serotonin + H2O + Oxygen <=> 5-Hydroxyindoleacetaldehyde + Ammonia + Hydrogen peroxide (R02908, EC 1.4.3.4). Catalysed by monoamine oxidase: aofH.
- Tryptamine => Indole-3-acetaldehyde. Tryptamine + H2O + Oxygen <=> Indole-3-acetaldehyde + Ammonia + Hydrogen peroxide (R02173, EC 1.4.3.4). Catalysed by monoamine oxidase: aofH.
